# Pentose and glucuronate interconversions - Atopobium sp. oral taxon 416
KEGG pathway atb00040
Organism: Atopobium sp. oral taxon 416 (Prokaryotes > Bacteria > Actinomycetota > Atopobium)
Derived from the reference map by orthology, which does not show that the pathway is active here.
Class: Metabolism > Carbohydrate metabolism

Galacturonate degradation, bacteria, galacturonate => pyruvate + glyceraldehyde-3P (module M00631, complete in this genome):
(1) D-Galacturonate <=> D-Tagaturonate (R01983, EC 5.3.1.12). Catalysed by glucuronate isomerase: uxaC (J4859_00935).
(2) D-Tagaturonate => D-Altronate. D-Altronate + NAD+ <=> D-Tagaturonate + NADH + H+ (R02555, EC 1.1.1.58). Catalysed by tagaturonate reductase: J4859_00940.
(3) D-Altronate => 2-Dehydro-3-deoxy-D-gluconate. D-Altronate <=> 2-Dehydro-3-deoxy-D-gluconate + H2O (R01540, EC 4.2.1.7). Catalysed by altronate hydrolase: J4859_00945; altronate dehydratase small subunit: J4859_04860; altronate dehydratase large subunit: J4859_04865.
(4) 2-Dehydro-3-deoxy-D-gluconate <=> 2-Dehydro-3-deoxy-6-phospho-D-gluconate. ATP + 2-Dehydro-3-deoxy-D-gluconate <=> ADP + 2-Dehydro-3-deoxy-6-phospho-D-gluconate (R01541, EC 2.7.1.45). Catalysed by 2-dehydro-3-deoxygluconokinase: J4859_12170.
(5) 2-Dehydro-3-deoxy-6-phospho-D-gluconate <=> Pyruvate + D-Glyceraldehyde 3-phosphate. 2-Dehydro-3-deoxy-6-phospho-D-gluconate <=> D-Glyceraldehyde 3-phosphate + Pyruvate (R05605, EC 4.1.2.14). Catalysed by 2-dehydro-3-deoxyphosphogluconate aldolase / (4S)-4-hydroxy-2-oxoglutarate aldolase: eda (J4859_12165).

Further reactions:
  beta-D-Glucuronoside => D-Glucuronate. H2O + beta-D-Glucuronoside <=> D-Glucuronate + Alcohol (R01478, EC 3.2.1.31). Catalysed by beta-glucuronidase: uidA (J4859_10810).
  Xylitol <=> D-Xylulose. Xylitol + NAD+ <=> D-Xylulose + NADH + H+ (R01896, EC 1.1.1.14). Catalysed by L-iditol 2-dehydrogenase: J4859_02470.
  D-Glucose 1-phosphate => UDP-glucose. UTP + D-Glucose 1-phosphate <=> Diphosphate + UDP-glucose (R00289, EC 2.7.7.9). Catalysed by UTP--glucose-1-phosphate uridylyltransferase: J4859_14710.
  D-Glucuronate <=> D-Fructuronate (R01482, EC 5.3.1.12). Catalysed by glucuronate isomerase: uxaC.
  L-Xylulose <=> L-Xylulose 1-phosphate. ATP + L-Xylulose <=> ADP + L-Xylulose 1-phosphate (R01902, EC 2.7.1.5). Catalysed by rhamnulokinase: rhaB (J4859_00845).
  L-Xylulose 1-phosphate <=> Glycerone phosphate + Glycolaldehyde (R01785, EC 4.1.2.19). Catalysed by rhamnulose-1-phosphate aldolase: rhaD (J4859_00855), rhaD (J4859_05005).
  2-Dehydro-3-deoxy-D-xylonate <=> Pyruvate. 2-Dehydro-3-deoxy-D-xylonate <=> Pyruvate + Glycolaldehyde (R01782, EC 4.1.2.28). Catalysed by 2-dehydro-3-deoxy-D-pentonate aldolase: J4859_04885.
  D-Ribulose 5-phosphate <=> D-Xylulose 5-phosphate (R01529, EC 5.1.3.1). Catalysed by ribulose-phosphate 3-epimerase: rpe (J4859_09040).
  L-Ribulose 5-phosphate <=> D-Xylulose 5-phosphate (R05850, EC 5.1.3.4). Catalysed by L-ribulose-5-phosphate 4-epimerase: J4859_15820.

Modules complete in this genome:
  Galacturonate degradation, bacteria, galacturonate => pyruvate + glyceraldehyde-3P (M00631)
